Organism: Panicum hallii
Source: MapMan bin assignment (PLAZA 5.0)

Component MSI1 (1):
Pahal.9G156500

Component FIE (2):
Pahal.6G026400, Pahal.6G076500

Component EMF2/VRN2/FIS2 (4):
Pahal.7G025100, Pahal.9G085700, Pahal.9G085900, Pahal.2G220800

Catalytic component CLF/SWN/MEA (2):
Pahal.9G491000, Pahal.4G314200

MapMan bin: Chromatin organisation > post-translational histone modification > histone lysine methylation > class-I histone methyltransferase activities > PRC2 histone methylation complex > VRN/FIS/EMF core subcomplexes
Identifier: 12.3.3.2.1.1
Parent bin: Chromatin organisation > post-translational histone modification > histone lysine methylation > class-I histone methyltransferase activities > PRC2 histone methylation complex
Child terms with annotated genes: Chromatin organisation > post-translational histone modification > histone lysine methylation > class-I histone methyltransferase activities > PRC2 histone methylation complex > VRN/FIS/EMF core subcomplexes > component MSI1 (1); Chromatin organisation > post-translational histone modification > histone lysine methylation > class-I histone methyltransferase activities > PRC2 histone methylation complex > VRN/FIS/EMF core subcomplexes > component FIE (2); Chromatin organisation > post-translational histone modification > histone lysine methylation > class-I histone methyltransferase activities > PRC2 histone methylation complex > VRN/FIS/EMF core subcomplexes > component EMF2/VRN2/FIS2 (4); Chromatin organisation > post-translational histone modification > histone lysine methylation > class-I histone methyltransferase activities > PRC2 histone methylation complex > VRN/FIS/EMF core subcomplexes > catalytic component CLF/SWN/MEA (2)
